Phospholipid metabolism in Evansella cellulosilytica DSM 2522

Class: Lipid metabolism. Proteins placed by automatic annotation (unreviewed entries).

Member: acyl phosphate:glycerol-3-phosphate acyltransferase (EC 2.3.1.275). Genes: plsY (Bcell_2862, E6TX25), plsY (Bcell_1856, E6TZE4)
  an acyl phosphate + sn-glycerol 3-phosphate = a 1-acyl-sn-glycero-3-phosphate + phosphate [RHEA:34075]
Member: phosphate acyltransferase (EC 2.3.1.274). Genes: plsX (Bcell_2537, E6TTM5)
  a fatty acyl-[ACP] + phosphate = an acyl phosphate + holo-[ACP] [RHEA:42292]
